MapMan bin: protein > synthesis > ribosomal protein > prokaryotic > non-organellar > 50S subunit
Species: Physcomitrium patens
Database: MapMan bin assignment (MapMan 3, cosmoss V1.6)
Identifier: 29.2.1.1.4.2
Parent bin: protein > synthesis > ribosomal protein > prokaryotic > non-organellar

Genes assigned to this bin (11):
Pp1s10_254V6.1, Pp1s134_168V6.1, Pp1s152_173V6.1, Pp1s16_247V6.1, Pp1s212_78V6.1, Pp1s324_20V6.1, Pp1s345_41V6.1, Pp1s347_31V6.1, Pp1s365_36V6.1, Pp1s440_13V6.1, Pp1s9_435V6.1
